Organism: Arabidopsis thaliana
Source: MapMan bin assignment (PLAZA 5.0)

MICOS complex (4):
AT4G39690, DGS1, AT1G22520, AT1G72170

MapMan bin: Lipid metabolism > glycerolipid biosynthesis > phosphatidylethanolamine > mitochondrial phosphatidylserine decarboxylation pathway > membrane juxtaposition-dependent route
Identifier: 5.2.4.3.2
Parent bin: Lipid metabolism > glycerolipid biosynthesis > phosphatidylethanolamine > mitochondrial phosphatidylserine decarboxylation pathway
Child terms with annotated genes: Lipid metabolism > glycerolipid biosynthesis > phosphatidylethanolamine > mitochondrial phosphatidylserine decarboxylation pathway > membrane juxtaposition-dependent route > MICOS complex (4)
